PHAs Metabolism in Niabella soli DSM 19437 JS13 8 DSM 19437
Subsystem of EMBL GEMs Niabella soli DSM 19437 JS13 8 DSM 19437, a genome-scale metabolic model of Niabella soli DSM 19437 JS13 8 DSM 19437. It holds 10 reactions and 1 gene.
The model file names no subsystems; reactions are grouped by the subsystem or pathway that their identifiers have in BiGG, VMH, KEGG or MetaCyc, so a group may be only a fragment of its pathway.

- (R)-3-Hydroxydecanoyl-[acyl-carrier protein] + Coenzyme A <-> Acyl carrier protein + (R)-Hydroxydecanoyl-CoA in the cytosol. 3 Hydroxyacyl ACPCoA Transacylase, no gene assigned.
- (R)-3-Hydroxydodecanoyl-[acyl-carrier protein] + Coenzyme A <-> Acyl carrier protein + (R)-3-Hydroxydodecanoyl-CoA in the cytosol. 3 Hydroxyacyl ACPCoA Transacylase, no gene assigned.
- (R)-3-Hydroxytetradecanoyl-[acyl-carrier protein] + Coenzyme A <-> Acyl carrier protein + (R)-3-hydroxytetradecanoyl-coa in the cytosol. 3 Hydroxyacyl ACPCoA Transacylase, no gene assigned.
- (R)-3-Hydroxyhexanoyl-[acyl-carrier protein] + Coenzyme A <-> Acyl carrier protein + (R)-Hydroxyhexanoyl-CoA in the cytosol. 3 Hydroxyacyl ACPCoA Transacylase, no gene assigned.
- (R)-3-Hydroxyoctanoyl-[acyl-carrier protein] + Coenzyme A <-> Acyl carrier protein + (R)-Hydroxyoctanoyl-CoA in the cytosol. 3 Hydroxyacyl ACPCoA Transacylase, no gene assigned.
- 3-Oxooctanoyl-CoA + H+ + Nicotinamide adenine dinucleotide phosphate - reduced <-> Nicotinamide adenine dinucleotide phosphate + (R)-Hydroxyoctanoyl-CoA in the cytosol. 3R  3 Hydroxyacyl CoANADP oxidoreductase (EC 1.1.1.36), encoded by WP_008586944.1.
- 3-Oxohexanoyl-CoA + H+ + Nicotinamide adenine dinucleotide phosphate - reduced <-> Nicotinamide adenine dinucleotide phosphate + (R)-Hydroxyhexanoyl-CoA in the cytosol. 3R  3 Hydroxyacyl CoANADP oxidoreductase (EC 1.1.1.36), encoded by WP_008586944.1.
- 3-Oxotetradecanoyl-CoA + H+ + Nicotinamide adenine dinucleotide phosphate - reduced <-> Nicotinamide adenine dinucleotide phosphate + (R)-3-hydroxytetradecanoyl-coa in the cytosol. 3R  3 Hydroxyacyl CoANADP oxidoreductase (EC 1.1.1.36), encoded by WP_008586944.1.
- 3-Oxododecanoyl-CoA + H+ + Nicotinamide adenine dinucleotide phosphate - reduced <-> Nicotinamide adenine dinucleotide phosphate + (R)-3-Hydroxydodecanoyl-CoA in the cytosol. R  Hydroxyacyl CoANADP oxidoreductase, encoded by WP_008586944.1.
- 3-Oxodecanoyl-CoA + H+ + Nicotinamide adenine dinucleotide phosphate - reduced <-> Nicotinamide adenine dinucleotide phosphate + (R)-Hydroxydecanoyl-CoA in the cytosol. 3R  3 Hydroxyacyl CoANADP oxidoreductase (EC 1.1.1.36), encoded by WP_008586944.1.